One subsystem of AGORA2 Actinomyces israelii DSM 43320, a genome-scale metabolic model of Actinomyces israelii DSM 43320, version 2.01: 3 reactions and 3 genes.

1. ATP:(R)-Glycerate 3-Phosphotransferase Ec:2.7.1.31
   ATP + D-glycerate -> 3-Phospho-D-glycerate + ADP + H+  (cytosol)
   Genes: O145_RS02465 or O145_RS00365

2. Isocitrate:NADP+ Oxidoreductase (Decarboxylating) Ec:1.1.1.42
   Isocitrate + NADP+ <-> oxalatosuccinate(3-) + H+ + NADPH  (cytosol)
   Genes: O145_RS06430

3. Oxalosuccinate:NADP+ Oxidoreductase (Decarboxylating) Ec:1.1.1.42
   oxalatosuccinate(3-) + H+ -> 2-Oxoglutarate + CO2  (cytosol)
   Genes: O145_RS06430

Genes: O145_RS06430, O145_RS02465, O145_RS00365

Subsystem: Unassigned